Organism: Mus musculus (translated from human by orthology)
Modification: phosphorylation
Evidence: text mining, prediction, high-throughput screens or automatic expansion of pathway diagrams; not curated as such by hand; the effect may be indirect

Proteins and sites reported downstream:
Ctnnd1: Tyr228 [REACH; PMID 26302406]
[this protein]: Ser96 [REACH; PMID 29618518]; Ser100 [REACH; PMID 29618518]; Thr203 [Sparser; PMID 24954011]
Stat3: Tyr704 [REACH; PMID 29969465]; Tyr705 [REACH; PMID 29969465]

Upstream protein: Snai1
Protein name: Zinc finger protein SNAI1